Serpinb9b
Organism: Rattus norvegicus (translated from human by orthology)
Evidence: text mining, prediction, high-throughput screens or automatic expansion of pathway diagrams; not curated as such by hand
Identifier: M0R455

Text-mined or predicted regulation:
1. Transcription factors without a cited paper, each regulates transcription of Serpinb9b: A0A8I5ZMQ8, A6IHU9, Fos, Foxa1, Gata3, Mitf, Tfap2c, Zfp263 [PAZAR, DoRothEA confidence D]; A6HC66, Ets1 [ARACNe-GTEx, PAZAR, DoRothEA confidence D]; Egr1 [ENCODE-proximal, PAZAR, DoRothEA confidence D]; Hnf4a [HOCOMOCO, PAZAR, DoRothEA confidence C]